FCER2
Organism: Macaca mulatta

Receptors in cell-cell communication lists:
- CR2: listed by ConnectomeDB2025; inferred from the human pair; PMID 16172256, 16785534, 7515913
- ITGAM: listed by ConnectomeDB2025; inferred from the human pair; PMID 7621072
- ITGAV: listed by ConnectomeDB2025; inferred from the human pair; PMID 22560905
- ITGAX: listed by ConnectomeDB2025; inferred from the human pair; PMID 7621072
- ITGB2: listed by ConnectomeDB2025; inferred from the human pair; PMID 7621072
- ITGB3: listed by ConnectomeDB2025; inferred from the human pair; PMID 22560905
- ITGB5: listed by ConnectomeDB2025; inferred from the human pair; PMID 22560905